EMBL GEMs Eudoraea adriatica DSM 19308: Cellulose Metabolism
Organism: Eudoraea adriatica DSM 19308
3 reactions and 2 genes.
The model file names no subsystems; reactions are grouped by the subsystem or pathway that their identifiers have in BiGG, VMH, KEGG or MetaCyc, so a group may be only a fragment of its pathway.

1. Celluase (CELASE2)
   2 H2O + Cellulose (n=6 repeating units) → 3 Cellobiose  (cytosol)

2. Cellobiose phosphorylase (CEPA), EC 2.4.1.20
   Phosphate + Cellobiose ⇌ D-Glucose 1-phosphate + D-Glucose  (cytosol)
   Genes: WP_019668401.1

3. Endoglucanase (beta-1,4 glc) (extracellular) (EGLUCe)
   124 H2O + Celluose (n=500 repeating units, beta-1,4 glc) → 125 Cellulose (n=4 repeating units)  (extracellular space)
   Genes: WP_019671289.1